L-leucine biosynthesis in Desulforamulus ruminis DSM 2154

Class: Amino-acid biosynthesis. Proteins placed by automatic annotation (unreviewed entries).

Sub-pathway: L-leucine from 3-methyl-2-oxobutanoate
Step 1 of 4: 2-isopropylmalate synthase (EC 2.3.3.13). Genes: leuA (Desru_0061, F6DLR9), leuA (Desru_0361, F6DQT4)
  3-methyl-2-oxobutanoate + acetyl-CoA + H2O = (2S)-2-isopropylmalate + CoA + H(+) [RHEA:21524]
Step 2 of 4: 3-isopropylmalate dehydratase (EC 4.2.1.33). Genes: leuC (Desru_1308, F6DPK5), leuD (Desru_1309, F6DPK6), leuC (Desru_0362, F6DQT5), leuD (Desru_0363, F6DQT6)
  (2R,3S)-3-isopropylmalate = (2S)-2-isopropylmalate [RHEA:32287]
Step 3 of 4: 3-isopropylmalate dehydrogenase (EC 1.1.1.85). Genes: leuB (Desru_0364, F6DQT7)
  (2R,3S)-3-isopropylmalate + NAD(+) = 4-methyl-2-oxopentanoate + CO2 + NADH [RHEA:32271]
Step 4 of 4: branched-chain-amino-acid transaminase (EC 2.6.1.42). Genes: Desru_1652 (F6DSD8)
  L-leucine + 2-oxoglutarate = 4-methyl-2-oxopentanoate + L-glutamate [RHEA:18321]
  L-valine + 2-oxoglutarate = 3-methyl-2-oxobutanoate + L-glutamate [RHEA:24813]
  L-isoleucine + 2-oxoglutarate = (S)-3-methyl-2-oxopentanoate + L-glutamate [RHEA:24801]
